CMP-3-deoxy-D-manno-octulosonate biosynthesis in Alkalisalibacterium limincola

Class: Nucleotide-sugar biosynthesis. Proteins placed by automatic annotation (unreviewed entries).

Sub-pathway: CMP-3-deoxy-D-manno-octulosonate from 3-deoxy-D-manno-octulosonate and CTP
Step 1 of 1: 3-deoxy-manno-octulosonate cytidylyltransferase (EC 2.7.7.38). Genes: kdsB (FU658_00320, A0A5C8KXW2)
  3-deoxy-alpha-D-manno-oct-2-ulosonate + CTP = CMP-3-deoxy-beta-D-manno-octulosonate + diphosphate [RHEA:23448]
